Pathway: Aminoacyl-tRNA biosynthesis - Astur gentilis (Northern goshawk)
KEGG pathway agen00970
Organism: Astur gentilis (Northern goshawk) (Eukaryotes > Animals > Birds > Accipitriformes)
The steps and any description are KEGG's general ones. This genome's genes are matched to them by orthology.
Only part of this genome's gene assignments is listed here.
Class: Genetic Information Processing > Translation

Reactions
L-Tyrosine => L-Tyrosyl-tRNA(Tyr). ATP + L-Tyrosine + tRNA(Tyr) <=> AMP + Diphosphate + L-Tyrosyl-tRNA(Tyr) (R02918, EC 6.1.1.1). Catalysed by tyrosyl-tRNA synthetase: YARS1 (126047392), YARS2 (126047652).
L-Alanine => L-Alanyl-tRNA. ATP + L-Alanine + tRNA(Ala) <=> AMP + Diphosphate + L-Alanyl-tRNA (R03038, EC 6.1.1.7). Catalysed by alanyl-tRNA synthetase: AARS1 (126040698), AARS2 (126051591).
L-Arginine => L-Arginyl-tRNA(Arg). ATP + L-Arginine + tRNA(Arg) <=> AMP + Diphosphate + L-Arginyl-tRNA(Arg) (R03646, EC 6.1.1.19). Catalysed by arginyl-tRNA synthetase: RARS2 (126046169), RARS1 (126050894).
L-Asparagine => L-Asparaginyl-tRNA(Asn). ATP + L-Asparagine + tRNA(Asn) <=> AMP + Diphosphate + L-Asparaginyl-tRNA(Asn) (R03648, EC 6.1.1.22). Catalysed by asparaginyl-tRNA synthetase: NARS1 (126036009), NARS2 (126048280).
L-Asparaginyl-tRNA(Asn) => L-Aspartyl-tRNA(Asn). L-Asparaginyl-tRNA(Asn) + L-Glutamate + Orthophosphate + ADP <=> L-Aspartyl-tRNA(Asn) + L-Glutamine + ATP + H2O (R04212, EC 6.3.5.6). Catalysed by aspartyl-tRNA(Asn)/glutamyl-tRNA(Gln) amidotransferase subunit A: QRSL1 (126045981); aspartyl-tRNA(Asn)/glutamyl-tRNA(Gln) amidotransferase subunit B: GATB (126044637); aspartyl-tRNA(Asn)/glutamyl-tRNA(Gln) amidotransferase subunit C: GATC (126041200).
L-Cysteine => L-Cysteinyl-tRNA(Cys). ATP + L-Cysteine + tRNA(Cys) <=> AMP + Diphosphate + L-Cysteinyl-tRNA(Cys) (R03650, EC 6.1.1.16). Catalysed by cysteinyl-tRNA synthetase: CARS1 (126047531), CARS2 (126053062).
L-Glutamine => Glutaminyl-tRNA. ATP + L-Glutamine + tRNA(Gln) <=> AMP + Diphosphate + Glutaminyl-tRNA (R03652, EC 6.1.1.18). Catalysed by glutaminyl-tRNA synthetase: QARS1 (126049668).
Glutaminyl-tRNA => L-Glutamyl-tRNA(Gln). Glutaminyl-tRNA + L-Glutamate + Orthophosphate + ADP <=> L-Glutamyl-tRNA(Gln) + L-Glutamine + ATP + H2O (R03905, EC 6.3.5.7). Catalysed by aspartyl-tRNA(Asn)/glutamyl-tRNA(Gln) amidotransferase subunit A: QRSL1; aspartyl-tRNA(Asn)/glutamyl-tRNA(Gln) amidotransferase subunit B: GATB; aspartyl-tRNA(Asn)/glutamyl-tRNA(Gln) amidotransferase subunit C: GATC.
Glycine => Glycyl-tRNA(Gly). ATP + Glycine + tRNA(Gly) <=> AMP + Diphosphate + Glycyl-tRNA(Gly) (R03654, EC 6.1.1.14). Catalysed by glycyl-tRNA synthetase: GARS1 (126037779).
L-Histidine => L-Histidyl-tRNA(His). ATP + L-Histidine + tRNA(His) <=> AMP + Diphosphate + L-Histidyl-tRNA(His) (R03655, EC 6.1.1.21). Catalysed by histidyl-tRNA synthetase: 126051055, 126051056.
L-Isoleucine => L-Isoleucyl-tRNA(Ile). ATP + L-Isoleucine + tRNA(Ile) <=> AMP + Diphosphate + L-Isoleucyl-tRNA(Ile) (R03656, EC 6.1.1.5). Catalysed by isoleucyl-tRNA synthetase: IARS1 (126049579), IARS2 (126052594).
L-Leucine => L-Leucyl-tRNA. ATP + L-Leucine + tRNA(Leu) <=> AMP + Diphosphate + L-Leucyl-tRNA (R03657, EC 6.1.1.4). Catalysed by leucyl-tRNA synthetase: LARS2 (126045417), LARS1 (126051170).
L-Lysine => L-Lysyl-tRNA. ATP + L-Lysine + tRNA(Lys) <=> AMP + Diphosphate + L-Lysyl-tRNA (R03658, EC 6.1.1.6). Catalysed by lysyl-tRNA synthetase, class II: KARS1 (126040410).
L-Methionine => L-Methionyl-tRNA. ATP + L-Methionine + tRNA(Met) <=> AMP + Diphosphate + L-Methionyl-tRNA (R03659, EC 6.1.1.10). Catalysed by methionyl-tRNA synthetase: MARS1 (126046715), MARS2 (126050405).
L-Methionyl-tRNA + 10-Formyltetrahydrofolate <=> Tetrahydrofolate + N-Formylmethionyl-tRNA (R03940, EC 2.1.2.9). Catalysed by methionyl-tRNA formyltransferase: MTFMT (126043754).
L-Phenylalanine => L-Phenylalanyl-tRNA(Phe). ATP + L-Phenylalanine + tRNA(Phe) <=> AMP + Diphosphate + L-Phenylalanyl-tRNA(Phe) (R03660, EC 6.1.1.20). Catalysed by phenylalanyl-tRNA synthetase alpha chain: FARSA (126043068), FARS2 (126048599); phenylalanyl-tRNA synthetase beta chain: FARSB (126039887).
L-Proline => L-Prolyl-tRNA(Pro). ATP + L-Proline + tRNA(Pro) <=> AMP + Diphosphate + L-Prolyl-tRNA(Pro) (R03661, EC 6.1.1.15). Catalysed by prolyl-tRNA synthetase: PARS2 (126041728); bifunctional glutamyl/prolyl-tRNA synthetase: EPRS1 (126052682).
L-Serine => L-Seryl-tRNA(Ser). ATP + L-Serine + tRNA(Ser) <=> AMP + Diphosphate + L-Seryl-tRNA(Ser) (R03662, EC 6.1.1.11). Catalysed by seryl-tRNA synthetase: SARS2 (126035406), SARS1 (126052270).
L-Threonine => L-Threonyl-tRNA(Thr). ATP + L-Threonine + tRNA(Thr) <=> AMP + Diphosphate + L-Threonyl-tRNA(Thr) (R03663, EC 6.1.1.3). Catalysed by threonyl-tRNA synthetase: TARS1 (126036351), TARS2 (126041182), 126044072.
L-Tryptophan => L-Tryptophanyl-tRNA(Trp). ATP + L-Tryptophan + tRNA(Trp) <=> AMP + Diphosphate + L-Tryptophanyl-tRNA(Trp) (R03664, EC 6.1.1.2). Catalysed by tryptophanyl-tRNA synthetase: WARS2 (126049035), WARS1 (126050702).
L-Valine => L-Valyl-tRNA(Val). ATP + L-Valine + tRNA(Val) <=> AMP + Diphosphate + L-Valyl-tRNA(Val) (R03665, EC 6.1.1.9). Catalysed by valyl-tRNA synthetase: VARS2 (126034899), VARS1 (126034905).
L-Aspartate => L-Aspartyl-tRNA(Asp). tRNA(Asp) + L-Aspartate + ATP <=> L-Aspartyl-tRNA(Asp) + Diphosphate + AMP (R05577, EC 6.1.1.12). Catalysed by aspartyl-tRNA synthetase: DARS2 (126041459); aspartyl-tRNA synthetase: DARS1 (126042557).
L-Glutamate => L-Glutamyl-tRNA(Glu). tRNA(Glu) + L-Glutamate + ATP <=> L-Glutamyl-tRNA(Glu) + Diphosphate + AMP (R05578, EC 6.1.1.17). Catalysed by glutamyl-tRNA synthetase: EARS2 (126034236); bifunctional glutamyl/prolyl-tRNA synthetase: EPRS1.
L-Serine => L-Seryl-tRNA(Sec). ATP + L-Serine + tRNA(Sec) <=> AMP + Diphosphate + L-Seryl-tRNA(Sec) (R08218, EC 6.1.1.11). Catalysed by seryl-tRNA synthetase: SARS2, SARS1.
L-Seryl-tRNA(Sec) => O-Phosphoseryl-tRNA(Sec). L-Seryl-tRNA(Sec) + ATP <=> O-Phosphoseryl-tRNA(Sec) + ADP (R08223, EC 2.7.1.164). Catalysed by O-phosphoseryl-tRNA(Sec) kinase: PSTK (126043214).
O-Phosphoseryl-tRNA(Sec) => L-Selenocysteinyl-tRNA(Sec). O-Phosphoseryl-tRNA(Sec) + Selenophosphoric acid + H2O <=> L-Selenocysteinyl-tRNA(Sec) + 2 Orthophosphate (R08224, EC 2.9.1.2). Catalysed by O-phospho-L-seryl-tRNASec:L-selenocysteinyl-tRNA synthase: SEPSECS (126036106).
